Organism: Arabidopsis thaliana
Source: MapMan bin assignment (PLAZA 5.0)

Genes assigned to this bin (1):
- AT3G62160 (HXXXD-type acyl-transferase family protein)

MapMan bin: Cell wall organisation > lignin > monolignol conjugation and polymerization > p-coumaroyl-CoA:monolignol transferase (PMT)
Identifier: 21.6.2.1
Parent bin: Cell wall organisation > lignin > monolignol conjugation and polymerization
